Purine salvage in Microcella alkaliphila JAM-AC0309

Genome GCF_002355395.1 (Actinomycetota); 2 of 5 orthologous groups present.

- XapA, Purine nucleoside phosphorylase (COG0005; EC 2.4.2.1): CPY97_RS11390 (WP_096423651.1, 276 aa)
  (1) a purine D-ribonucleoside + phosphate = a purine nucleobase + alpha-D-ribose 1-phosphate. (2) a purine 2'-deoxy-D-ribonucleoside + phosphate = a purine nucleobase + 2-deoxy-alpha-D-ribose 1-phosphate
- HptA, Hypoxanthine-guanine phosphoribosyltransferase (COG0634; EC 2.4.2.8): CPY97_RS13100 (WP_096423207.1, 183 aa)
  IMP + diphosphate = hypoxanthine + 5-phospho-alpha-D-ribose 1-diphosphate
Not found in this genome: DeoD (COG0813), Apt (COG0503), Hpt1 (COG2236)
